Gluconeogenesis in Bisgaardia hudsonensis

Class: Carbohydrate biosynthesis. Proteins placed by automatic annotation (unreviewed entries).

Member: glucose-6-phosphate isomerase (EC 5.3.1.9). Genes: pgi (EV697_10254, A0A4R2N101)
  alpha-D-glucose 6-phosphate = beta-D-fructose 6-phosphate [RHEA:11816]
Member: triose-phosphate isomerase (EC 5.3.1.1). Genes: tpiA (EV697_105108, A0A4R2MXK5)
  D-glyceraldehyde 3-phosphate = dihydroxyacetone phosphate [RHEA:18585]
Member: phosphoenolpyruvate carboxykinase (ATP) (EC 4.1.1.49). Genes: pckA (EV697_10755, A0A4R2MX57)
  oxaloacetate + ATP = phosphoenolpyruvate + ADP + CO2 [RHEA:18617]
